One subsystem of AGORA2 Staphylococcus hominis VCU122, a genome-scale metabolic model of Staphylococcus hominis VCU122, version 2.01: 111 reactions and 10 genes.

- 2-methylpropionyl-ACP,isobutyryl-ACP + proton + Malonyl-[acyl-carrier protein] -> 4-methyl-3-oxo-pentanoyl-ACP + acyl carrier protein + Carbon dioxide in the cytosol. 2-methylpropionyl-ACPmalonyl-[acyl-carrier-protein] C-acyltransferase (decarboxylating) (EC 2.3.1.41), encoded by SEVCU122_RS04615 and SEVCU122_RS04610.
- 4-methyl-3-oxo-pentanoyl-ACP + proton + Nicotinamide adenine dinucleotide phosphate - reduced <-> 4-methyl-3-hydroxy-pentanoyl-ACP + Nicotinamide adenine dinucleotide phosphate in the cytosol. 4-methyl-3-oxo-pentanoyl-ACPNADP+ oxidoreductase (EC 1.1.1.100), encoded by SEVCU122_RS09715 or SEVCU122_RS03460.
- 3-methylbutanoyl-ACP,isovaleryl-ACP + proton + Malonyl-[acyl-carrier protein] -> 5-methyl-3-oxo-hexanoyl-ACP + acyl carrier protein + Carbon dioxide in the cytosol. 3-methylbutanoyl-ACPmalonyl-[acyl-carrier-protein] C-acyltransferase (decarboxylating) (EC 2.3.1.41), encoded by SEVCU122_RS04615 and SEVCU122_RS04610.
- 5-methyl-3-oxo-hexanoyl-ACP + proton + Nicotinamide adenine dinucleotide phosphate - reduced <-> 5-methyl-3-hydroxy-hexanoyl-ACP + Nicotinamide adenine dinucleotide phosphate in the cytosol. 5-methyl-3-oxo-hexanoyl-ACPNADP+ oxidoreductase (EC 1.1.1.100), encoded by SEVCU122_RS03460 or SEVCU122_RS09715.
- 5-methyl-3-hydroxy-hexanoyl-ACP -> 5-methyl-trans-hex-2-enoyl-ACP + Water in the cytosol. 5-methyl-3-hydroxy-hexanoyl-ACP hydro-lyase (EC 4.2.1.59), no gene assigned.
- 5-methyl-trans-hex-2-enoyl-ACP + proton + Nicotinamide adenine dinucleotide - reduced -> 5-methyl-hexanoyl-ACP + Nicotinamide adenine dinucleotide in the cytosol. 5-methyl-trans-hex-2-enoyl-ACPNAD+ oxidoreductase (A-specific) (EC 1.3.1.9), encoded by SEVCU122_RS04480.
- 5-methyl-hexanoyl-ACP + proton + Malonyl-[acyl-carrier protein] -> 7-methyl-3-oxo-octanoyl-ACP + acyl carrier protein + Carbon dioxide in the cytosol. 5-methyl-hexanoyl-ACPmalonyl-[acyl-carrier-protein] C-acyltransferase (decarboxylating) (EC 2.3.1.41), encoded by SEVCU122_RS04610 and SEVCU122_RS04615.
- 7-methyl-3-oxo-octanoyl-ACP + proton + Nicotinamide adenine dinucleotide phosphate - reduced <-> 7-methyl-3-hydroxy-octanoyl-ACP + Nicotinamide adenine dinucleotide phosphate in the cytosol. 7-methyl-3-oxo-octanoyl-ACPNADP+ oxidoreductase (EC 1.1.1.100), encoded by SEVCU122_RS09715 or SEVCU122_RS03460.
- 7-methyl-3-hydroxy-octanoyl-ACP -> 7-methyl-trans-oct-2-enoyl-ACP + Water in the cytosol. 7-methyl-3-hydroxy-octanoyl-ACP hydro-lyase (EC 4.2.1.59), no gene assigned.
- 7-methyl-trans-oct-2-enoyl-ACP + proton + Nicotinamide adenine dinucleotide - reduced -> 7-methyl-octanoyl-ACP + Nicotinamide adenine dinucleotide in the cytosol. 7-methyl-trans-oct-2-enoyl-ACPNAD+ oxidoreductase (A-specific) (EC 1.3.1.9), encoded by SEVCU122_RS04480.
- 7-methyl-octanoyl-ACP + proton + Malonyl-[acyl-carrier protein] -> 9-methyl-3-oxo-decanoyl-ACP + acyl carrier protein + Carbon dioxide in the cytosol. 7-methyl-octanoyl-ACPmalonyl-[acyl-carrier-protein] C-acyltransferase (decarboxylating) (EC 2.3.1.41), encoded by SEVCU122_RS04610 and SEVCU122_RS04615.
- 9-methyl-3-oxo-decanoyl-ACP + proton + Nicotinamide adenine dinucleotide phosphate - reduced <-> 9-methyl-3-hydroxy-decanoyl-ACP + Nicotinamide adenine dinucleotide phosphate in the cytosol. 9-methyl-3-oxo-decanoyl-ACPNADP+ oxidoreductase (EC 1.1.1.100), encoded by SEVCU122_RS03460 or SEVCU122_RS09715.
- 9-methyl-3-hydroxy-decanoyl-ACP -> 9-methyl-trans-dec-2-enoyl-ACP + Water in the cytosol. 9-methyl-3-hydroxy-decanoyl-ACP hydro-lyase (EC 4.2.1.59), no gene assigned.
- 9-methyl-trans-dec-2-enoyl-ACP + proton + Nicotinamide adenine dinucleotide - reduced -> 9-methyl-decanoyl-ACP + Nicotinamide adenine dinucleotide in the cytosol. 9-methyl-trans-dec-2-enoyl-ACPNAD+ oxidoreductase (A-specific) (EC 1.3.1.9), encoded by SEVCU122_RS04480.
- 9-methyl-decanoyl-ACP + proton + Malonyl-[acyl-carrier protein] -> 11-methyl-3-oxo-dodecanoyl-ACP + acyl carrier protein + Carbon dioxide in the cytosol. 9-methyl-decanoyl-ACPmalonyl-[acyl-carrier-protein] C-acyltransferase (decarboxylating) (EC 2.3.1.41), encoded by SEVCU122_RS04610 and SEVCU122_RS04615.
- 11-methyl-3-oxo-dodecanoyl-ACP + proton + Nicotinamide adenine dinucleotide phosphate - reduced <-> 11-methyl-3-hydroxy-dodecanoyl-ACP + Nicotinamide adenine dinucleotide phosphate in the cytosol. 11-methyl-3-oxo-dodecanoyl-ACPNADP+ oxidoreductase (EC 1.1.1.100), encoded by SEVCU122_RS09715 or SEVCU122_RS03460.
- 11-methyl-3-hydroxy-dodecanoyl-ACP -> 11-methyl-trans-dodec-2-enoyl-ACP + Water in the cytosol. 11-methyl-3-hydroxy-dodecanoyl-ACP hydro-lyase (EC 4.2.1.59), no gene assigned.
- 11-methyl-trans-dodec-2-enoyl-ACP + proton + Nicotinamide adenine dinucleotide - reduced -> 11-methyl-dodecanoyl-ACP + Nicotinamide adenine dinucleotide in the cytosol. 11-methyl-trans-dodec-2-enoyl-ACPNAD+ oxidoreductase (A-specific) (EC 1.3.1.9), encoded by SEVCU122_RS04480.
- 11-methyl-dodecanoyl-ACP + proton + Malonyl-[acyl-carrier protein] -> 13-methyl-3-oxo-tetra-decanoyl-ACP + acyl carrier protein + Carbon dioxide in the cytosol. 11-methyl-dodecanoyl-ACPmalonyl-[acyl-carrier-protein] C-acyltransferase (decarboxylating) (EC 2.3.1.41), encoded by SEVCU122_RS04610 and SEVCU122_RS04615.
- 13-methyl-3-oxo-tetra-decanoyl-ACP + proton + Nicotinamide adenine dinucleotide phosphate - reduced <-> 13-methyl-3-hydroxy-tetra-decanoyl-ACP + Nicotinamide adenine dinucleotide phosphate in the cytosol. 13-methyl-3-oxo-tetra-decanoyl-ACPNADP+ oxidoreductase (EC 1.1.1.100), encoded by SEVCU122_RS09715 or SEVCU122_RS03460.
- 13-methyl-3-hydroxy-tetra-decanoyl-ACP -> 13-methyl-trans-tetra-dec-2-enoyl-ACP + Water in the cytosol. 13-methyl-3-hydroxy-tetra-decanoyl-ACP hydro-lyase (EC 4.2.1.59), no gene assigned.
- 13-methyl-trans-tetra-dec-2-enoyl-ACP + proton + Nicotinamide adenine dinucleotide - reduced -> 13-methyl-tetra-decanoyl-ACP + Nicotinamide adenine dinucleotide in the cytosol. 13-methyl-trans-tetra-dec-2-enoyl-ACPNAD+ oxidoreductase (A-specific) (EC 1.3.1.9), encoded by SEVCU122_RS04480.
- 13-methyl-tetra-decanoyl-ACP + proton + Malonyl-[acyl-carrier protein] -> 15-methyl-3-oxo-hexa-decanoyl-ACP + acyl carrier protein + Carbon dioxide in the cytosol. 13-methyl-tetra-decanoyl-ACPmalonyl-[acyl-carrier-protein] C-acyltransferase (decarboxylating) (EC 2.3.1.41), encoded by SEVCU122_RS04615 and SEVCU122_RS04610.
- 15-methyl-3-oxo-hexa-decanoyl-ACP + proton + Nicotinamide adenine dinucleotide phosphate - reduced <-> 15-methyl-3-hydroxy-hexa-decanoyl-ACP + Nicotinamide adenine dinucleotide phosphate in the cytosol. 15-methyl-3-oxo-hexa-decanoyl-ACPNADP+ oxidoreductase (EC 1.1.1.100), encoded by SEVCU122_RS09715 or SEVCU122_RS03460.
- 15-methyl-3-hydroxy-hexa-decanoyl-ACP -> 15-methyl-trans-hexa-dec-2-enoyl-ACP + Water in the cytosol. 15-methyl-3-hydroxy-hexa-decanoyl-ACP hydro-lyase (EC 4.2.1.59), no gene assigned.
- 15-methyl-trans-hexa-dec-2-enoyl-ACP + proton + Nicotinamide adenine dinucleotide - reduced -> 15-methyl-hexa-decanoyl-ACP + Nicotinamide adenine dinucleotide in the cytosol. 15-methyl-trans-hexa-dec-2-enoyl-ACPNAD+ oxidoreductase (A-specific) (EC 1.3.1.9), encoded by SEVCU122_RS04480.
- 2-methylbutanoyl-ACP,2-methylbutyryl-ACP + proton + Malonyl-[acyl-carrier protein] -> 4-methyl-3-oxo-hexanoyl-ACP + acyl carrier protein + Carbon dioxide in the cytosol. 4-methyl-3-oxo-hexanoyl-ACPmalonyl-[acyl-carrier-protein] C-acyltransferase (decarboxylating) (EC 2.3.1.41), encoded by SEVCU122_RS04615 and SEVCU122_RS04610.
- 4-methyl-3-oxo-hexanoyl-ACP + proton + Nicotinamide adenine dinucleotide phosphate - reduced <-> 4-methyl-3-hydroxy-hexanoyl-ACP + Nicotinamide adenine dinucleotide phosphate in the cytosol. 4-methyl-3-oxo-hexanoyl-ACPNADP+ oxidoreductase (EC 1.1.1.100), encoded by SEVCU122_RS09715 or SEVCU122_RS03460.
- 4-methyl-3-hydroxy-hexanoyl-ACP -> 4-methyl-trans-hex-2-enoyl-ACP + Water in the cytosol. 4-methyl-3-hydroxy-hexanoyl-ACP hydro-lyase (EC 4.2.1.59), no gene assigned.
- 4-methyl-trans-hex-2-enoyl-ACP + proton + Nicotinamide adenine dinucleotide - reduced -> 4-methyl-hexanoyl-ACP + Nicotinamide adenine dinucleotide in the cytosol. 4-methyl-trans-hex-2-enoyl-ACPNAD+ oxidoreductase (A-specific) (EC 1.3.1.9), encoded by SEVCU122_RS04480.
- 4-methyl-hexanoyl-ACP + proton + Malonyl-[acyl-carrier protein] -> 6-methyl-3-oxo-octanoyl-ACP + acyl carrier protein + Carbon dioxide in the cytosol. 4-methyl-hexanoyl-ACPmalonyl-[acyl-carrier-protein] C-acyltransferase (decarboxylating) (EC 2.3.1.41), encoded by SEVCU122_RS04610 and SEVCU122_RS04615.
- 6-methyl-3-oxo-octanoyl-ACP + proton + Nicotinamide adenine dinucleotide phosphate - reduced <-> 6-methyl-3-hydroxy-octanoyl-ACP + Nicotinamide adenine dinucleotide phosphate in the cytosol. 6-methyl-3-oxo-octanoyl-ACPNADP+ oxidoreductase (EC 1.1.1.100), encoded by SEVCU122_RS03460 or SEVCU122_RS09715.
- 6-methyl-3-hydroxy-octanoyl-ACP -> 6-methyl-trans-oct-2-enoyl-ACP + Water in the cytosol. 6-methyl-3-hydroxy-octanoyl-ACP hydro-lyase (EC 4.2.1.59), no gene assigned.
- 6-methyl-trans-oct-2-enoyl-ACP + proton + Nicotinamide adenine dinucleotide - reduced -> 6-methyl-octanoyl-ACP + Nicotinamide adenine dinucleotide in the cytosol. 6-methyl-trans-oct-2-enoyl-ACPNAD+ oxidoreductase (A-specific) (EC 1.3.1.9), encoded by SEVCU122_RS04480.
- 6-methyl-octanoyl-ACP + proton + Malonyl-[acyl-carrier protein] -> 8-methyl-3-oxo-decanoyl-ACP + acyl carrier protein + Carbon dioxide in the cytosol. 6-methyl-octanoyl-ACPmalonyl-[acyl-carrier-protein] C-acyltransferase (decarboxylating) (EC 2.3.1.41), encoded by SEVCU122_RS04615 and SEVCU122_RS04610.
- 8-methyl-3-oxo-decanoyl-ACP + proton + Nicotinamide adenine dinucleotide phosphate - reduced <-> 8-methyl-3-hydroxy-decanoyl-ACP + Nicotinamide adenine dinucleotide phosphate in the cytosol. 8-methyl-3-oxo-decanoyl-ACPNADP+ oxidoreductase (EC 1.1.1.100), encoded by SEVCU122_RS09715 or SEVCU122_RS03460.
- 8-methyl-3-hydroxy-decanoyl-ACP -> 8-methyl-trans-dec-2-enoyl-ACP + Water in the cytosol. 8-methyl-3-hydroxy-decanoyl-ACP hydro-lyase (EC 4.2.1.59), no gene assigned.
- 8-methyl-trans-dec-2-enoyl-ACP + proton + Nicotinamide adenine dinucleotide - reduced -> 8-methyl-decanoyl-ACP + Nicotinamide adenine dinucleotide in the cytosol. 8-methyl-trans-dec-2-enoyl-ACPNAD+ oxidoreductase (A-specific) (EC 1.3.1.9), encoded by SEVCU122_RS04480.
- 8-methyl-decanoyl-ACP + proton + Malonyl-[acyl-carrier protein] -> 10-methyl-3-oxo-dodecanoyl-ACP + acyl carrier protein + Carbon dioxide in the cytosol. 8-methyl-decanoyl-ACPmalonyl-[acyl-carrier-protein] C-acyltransferase (decarboxylating) (EC 2.3.1.41), encoded by SEVCU122_RS04615 and SEVCU122_RS04610.
- 10-methyl-3-oxo-dodecanoyl-ACP + proton + Nicotinamide adenine dinucleotide phosphate - reduced <-> 10-methyl-3-hydroxy-dodecanoyl-ACP + Nicotinamide adenine dinucleotide phosphate in the cytosol. 10-methyl-3-oxo-dodecanoyl-ACPNADP+ oxidoreductase (EC 1.1.1.100), encoded by SEVCU122_RS03460 or SEVCU122_RS09715.
- 10-methyl-3-hydroxy-dodecanoyl-ACP -> 10-methyl-trans-dodec-2-enoyl-ACP + Water in the cytosol. 10-methyl-3-hydroxy-dodecanoyl-ACP hydro-lyase (EC 4.2.1.59), no gene assigned.
- 10-methyl-trans-dodec-2-enoyl-ACP + proton + Nicotinamide adenine dinucleotide - reduced -> 10-methyl-dodecanoyl-ACP + Nicotinamide adenine dinucleotide in the cytosol. 10-methyl-trans-dodec-2-enoyl-ACPNAD+ oxidoreductase (A-specific) (EC 1.3.1.9), encoded by SEVCU122_RS04480.
- 10-methyl-dodecanoyl-ACP + proton + Malonyl-[acyl-carrier protein] -> 12-methyl-3-oxo-tetra-decanoyl-ACP + acyl carrier protein + Carbon dioxide in the cytosol. 10-methyl-dodecanoyl-ACPmalonyl-[acyl-carrier-protein] C-acyltransferase (decarboxylating) (EC 2.3.1.41), encoded by SEVCU122_RS04615 and SEVCU122_RS04610.
- 12-methyl-3-oxo-tetra-decanoyl-ACP + proton + Nicotinamide adenine dinucleotide phosphate - reduced <-> 12-methyl-3-hydroxy-tetra-decanoyl-ACP + Nicotinamide adenine dinucleotide phosphate in the cytosol. 12-methyl-3-oxo-tetra-decanoyl-ACPNADP+ oxidoreductase (EC 1.1.1.100), encoded by SEVCU122_RS09715 or SEVCU122_RS03460.
- 12-methyl-3-hydroxy-tetra-decanoyl-ACP -> 12-methyl-trans-tetra-dec-2-enoyl-ACP + Water in the cytosol. 12-methyl-3-hydroxy-tetra-decanoyl-ACP hydro-lyase (EC 4.2.1.59), no gene assigned.
- 12-methyl-trans-tetra-dec-2-enoyl-ACP + proton + Nicotinamide adenine dinucleotide - reduced -> 12-methyl-tetra-decanoyl-ACP + Nicotinamide adenine dinucleotide in the cytosol. 12-methyl-trans-tetra-dec-2-enoyl-ACPNAD+ oxidoreductase (A-specific) (EC 1.3.1.9), encoded by SEVCU122_RS04480.
- 12-methyl-tetra-decanoyl-ACP + proton + Malonyl-[acyl-carrier protein] -> 14-methyl-3-oxo-hexa-decanoyl-ACP + acyl carrier protein + Carbon dioxide in the cytosol. 12-methyl-tetra-decanoyl-ACPmalonyl-[acyl-carrier-protein] C-acyltransferase (decarboxylating) (EC 2.3.1.41), encoded by SEVCU122_RS04610 and SEVCU122_RS04615.
- 14-methyl-3-oxo-hexa-decanoyl-ACP + proton + Nicotinamide adenine dinucleotide phosphate - reduced <-> 14-methyl-3-hydroxy-hexa-decanoyl-ACP + Nicotinamide adenine dinucleotide phosphate in the cytosol. 14-methyl-3-oxo-hexa-decanoyl-ACPNADP+ oxidoreductase (EC 1.1.1.100), encoded by SEVCU122_RS09715 or SEVCU122_RS03460.
- 14-methyl-3-hydroxy-hexa-decanoyl-ACP -> 14-methyl-trans-hexa-dec-2-enoyl-ACP + Water in the cytosol. 14-methyl-3-hydroxy-hexa-decanoyl-ACP hydro-lyase (EC 4.2.1.59), no gene assigned.
- 14-methyl-trans-hexa-dec-2-enoyl-ACP + proton + Nicotinamide adenine dinucleotide - reduced -> 14-methyl-hexa-decanoyl-ACP + Nicotinamide adenine dinucleotide in the cytosol. 14-methyl-trans-hexa-dec-2-enoyl-ACPNAD+ oxidoreductase (A-specific) (EC 1.3.1.9), encoded by SEVCU122_RS04480.
- proton + Nicotinamide adenine dinucleotide - reduced + trans-Dec-2-enoyl-[acyl-carrier protein] -> Decanoyl-ACP (n-C10:0ACP) + Nicotinamide adenine dinucleotide in the cytosol. enoyl-[acyl-carrier-protein] reductase (NADH) (n-C10:0) (EC 1.3.1.9), encoded by SEVCU122_RS04480.
- Decanoyl-ACP (n-C10:0ACP) + proton + Malonyl-[acyl-carrier protein] -> 3-Oxododecanoyl-[acyl-carrier protein] + acyl carrier protein + Carbon dioxide in the cytosol. 3-oxoacyl-[acyl-carrier-protein] synthase (n-C12:0) (EC 2.3.1.41), encoded by SEVCU122_RS04610 and SEVCU122_RS04615.
- 3-Oxododecanoyl-[acyl-carrier protein] + proton + Nicotinamide adenine dinucleotide phosphate - reduced <-> (R)-3-Hydroxydodecanoyl-[acyl-carrier protein] + Nicotinamide adenine dinucleotide phosphate in the cytosol. 3-oxoacyl-[acyl-carrier-protein] reductase (n-C12:0) (EC 1.1.1.100), encoded by SEVCU122_RS09715 or SEVCU122_RS03460.
- 10-methyl-trans-undec-2-enoyl-ACP + proton + Nicotinamide adenine dinucleotide - reduced -> 10-methyl-undecanoyl-ACP + Nicotinamide adenine dinucleotide in the cytosol. 10-methyl-trans-undec-2-enoyl-ACPNAD+ oxidoreductase (A-specific) (EC 1.3.1.9), encoded by SEVCU122_RS04480.
- 10-methyl-undecanoyl-ACP + proton + Malonyl-[acyl-carrier protein] -> 12-methyl-3-oxo-tridecanoyl-ACP + acyl carrier protein + Carbon dioxide in the cytosol. 10-methyl-undecanoyl-ACPmalonyl-[acyl-carrier-protein] C-acyltransferase (decarboxylating) (EC 2.3.1.41), encoded by SEVCU122_RS04615 and SEVCU122_RS04610.
- 12-methyl-3-oxo-tridecanoyl-ACP + proton + Nicotinamide adenine dinucleotide phosphate - reduced <-> 12-methyl-3-hydroxy-tridecanoyl-ACP + Nicotinamide adenine dinucleotide phosphate in the cytosol. 12-methyl-3-oxo-tridecanoyl-ACPNADP+ oxidoreductase (EC 1.1.1.100), encoded by SEVCU122_RS09715 or SEVCU122_RS03460.
- proton + Nicotinamide adenine dinucleotide - reduced + trans-Dodec-2-enoyl-[acyl-carrier protein] -> Dodecanoyl-ACP (n-C12:0ACP) + Nicotinamide adenine dinucleotide in the cytosol. enoyl-[acyl-carrier-protein] reductase (NADH) (n-C12:0) (EC 1.3.1.9), encoded by SEVCU122_RS04480.
- Dodecanoyl-ACP (n-C12:0ACP) + proton + Malonyl-[acyl-carrier protein] -> 3-Oxotetradecanoyl-[acyl-carrier protein] + acyl carrier protein + Carbon dioxide in the cytosol. 3-oxoacyl-[acyl-carrier-protein] synthase (n-C14:0) (EC 2.3.1.41), encoded by SEVCU122_RS04610 and SEVCU122_RS04615.
- 3-Oxotetradecanoyl-[acyl-carrier protein] + proton + Nicotinamide adenine dinucleotide phosphate - reduced <-> (R)-3-Hydroxytetradecanoyl-[acyl-carrier protein] + Nicotinamide adenine dinucleotide phosphate in the cytosol. 3-oxoacyl-[acyl-carrier-protein] reductase (n-C14:0) (EC 1.1.1.100), encoded by SEVCU122_RS03460 or SEVCU122_RS09715.
- 12-methyl-trans-tridec-2-enoyl-ACP + proton + Nicotinamide adenine dinucleotide - reduced -> 12-methyl-tridecanoyl-ACP + Nicotinamide adenine dinucleotide in the cytosol. 12-methyl-trans-tridec-2-enoyl-ACPNAD+ oxidoreductase (A-specific) (EC 1.3.1.9), encoded by SEVCU122_RS04480.
- 12-methyl-tridecanoyl-ACP + proton + Malonyl-[acyl-carrier protein] -> 14-methyl-3-oxo-pentadecanoyl-ACP + acyl carrier protein + Carbon dioxide in the cytosol. 12-methyl-tridecanoyl-ACPmalonyl-[acyl-carrier-protein] C-acyltransferase (decarboxylating) (EC 2.3.1.41), encoded by SEVCU122_RS04615 and SEVCU122_RS04610.
- 14-methyl-3-oxo-pentadecanoyl-ACP + proton + Nicotinamide adenine dinucleotide phosphate - reduced <-> 14-methyl-3-hydroxy-pentadecanoyl-ACP + Nicotinamide adenine dinucleotide phosphate in the cytosol. 14-methyl-3-oxo-pentadecanoyl-ACPNADP+ oxidoreductase (EC 1.1.1.100), encoded by SEVCU122_RS09715 or SEVCU122_RS03460.
- proton + Nicotinamide adenine dinucleotide - reduced + trans-Tetradec-2-enoyl-[acyl-carrier protein] -> Myristoyl-ACP (n-C14:0ACP) + Nicotinamide adenine dinucleotide in the cytosol. enoyl-[acyl-carrier-protein] reductase (NADH) (n-C14:0) (EC 1.3.1.9), encoded by SEVCU122_RS04480.
- proton + Malonyl-[acyl-carrier protein] + Myristoyl-ACP (n-C14:0ACP) -> 3-Oxohexadecanoyl-[acyl-carrier protein] + acyl carrier protein + Carbon dioxide in the cytosol. 3-oxoacyl-[acyl-carrier-protein] synthase (n-C16:0) (EC 2.3.1.41), encoded by SEVCU122_RS04610 and SEVCU122_RS04615.
- 3-Oxohexadecanoyl-[acyl-carrier protein] + proton + Nicotinamide adenine dinucleotide phosphate - reduced <-> R-3-hydroxypalmitoyl-[acyl-carrier protein] + Nicotinamide adenine dinucleotide phosphate in the cytosol. 3-oxoacyl-[acyl-carrier-protein] reductase (n-C16:0) (EC 1.1.1.100), encoded by SEVCU122_RS09715 or SEVCU122_RS03460.
- 14-methyl-trans-pentadec-2-enoyl-ACP + proton + Nicotinamide adenine dinucleotide - reduced -> 14-methyl-pentadecanoyl-ACP + Nicotinamide adenine dinucleotide in the cytosol. 14-methyl-trans-pentadec-2-enoyl-ACPNAD+ oxidoreductase (A-specific) (EC 1.3.1.9), encoded by SEVCU122_RS04480.
- proton + Nicotinamide adenine dinucleotide - reduced + trans-Hexadec-2-enoyl-[acyl-carrier protein] -> Nicotinamide adenine dinucleotide + Palmitoyl-ACP (n-C16:0ACP) in the cytosol. enoyl-[acyl-carrier-protein] reductase (NADH) (n-C16:0) (EC 1.3.1.9), encoded by SEVCU122_RS04480.
- proton + Malonyl-[acyl-carrier protein] + Palmitoyl-ACP (n-C16:0ACP) -> 3-Oxooctadecanoyl-[acyl-carrier protein] + acyl carrier protein + Carbon dioxide in the cytosol. 3-oxoacyl-[acyl-carrier-protein] synthase (n-C18:0) (EC 2.3.1.41), encoded by SEVCU122_RS04610 and SEVCU122_RS04615.
- 3-Oxooctadecanoyl-[acyl-carrier protein] + proton + Nicotinamide adenine dinucleotide phosphate - reduced <-> (R)-3-Hydroxyoctadecanoyl-[acyl-carrier protein] + Nicotinamide adenine dinucleotide phosphate in the cytosol. 3-oxoacyl-[acyl-carrier-protein] reductase (n-C18:0) (EC 1.1.1.100), encoded by SEVCU122_RS03460 or SEVCU122_RS09715.
- proton + Nicotinamide adenine dinucleotide - reduced + trans-octadec-2-enoyl-[acyl-carrier protein] -> Nicotinamide adenine dinucleotide + Octadecanoyl-ACP (n-C18:0ACP) in the cytosol. enoyl-[acyl-carrier-protein] reductase (NADH) (n-C18:0) (EC 1.3.1.9), encoded by SEVCU122_RS04480.
- But-2-enoyl-[acyl-carrier protein] + proton + Nicotinamide adenine dinucleotide - reduced -> Butyryl-ACP (n-C4:0ACP) + Nicotinamide adenine dinucleotide in the cytosol. enoyl-[acyl-carrier-protein] reductase (NADH) (n-C4:0) (EC 1.3.1.9), encoded by SEVCU122_RS04480.
- Butyryl-ACP (n-C4:0ACP) + proton + Malonyl-[acyl-carrier protein] -> 3-Oxohexanoyl-[acyl-carrier protein] + acyl carrier protein + Carbon dioxide in the cytosol. 3-oxoacyl-[acyl-carrier-protein] synthase (n-C6:0) (EC 2.3.1.41), encoded by SEVCU122_RS04615 and SEVCU122_RS04610.
- 3-Oxohexanoyl-[acyl-carrier protein] + proton + Nicotinamide adenine dinucleotide phosphate - reduced <-> (R)-3-Hydroxyhexanoyl-[acyl-carrier protein] + Nicotinamide adenine dinucleotide phosphate in the cytosol. 3-oxoacyl-[acyl-carrier-protein] reductase (n-C6:0) (EC 1.1.1.100), encoded by SEVCU122_RS09715 or SEVCU122_RS03460.
- 4-methyl-trans-pent-2-enoyl-ACP + proton + Nicotinamide adenine dinucleotide - reduced -> 4-methyl-pentanoyl-ACP + Nicotinamide adenine dinucleotide in the cytosol. 4-methyl-trans-pent-2-enoyl-ACPNAD+ oxidoreductase (A-specific) (EC 1.3.1.9), encoded by SEVCU122_RS04480.
- 4-methyl-pentanoyl-ACP + proton + Malonyl-[acyl-carrier protein] -> 6-methyl-3-oxo-heptanoyl-ACP + acyl carrier protein + Carbon dioxide in the cytosol. 4-methyl-pentanoyl-ACPmalonyl-[acyl-carrier-protein] C-acyltransferase (decarboxylating) (EC 2.3.1.41), encoded by SEVCU122_RS04615 and SEVCU122_RS04610.
- 6-methyl-3-oxo-heptanoyl-ACP + proton + Nicotinamide adenine dinucleotide phosphate - reduced <-> 6-methyl-3-hydroxy-heptanoyl-ACP + Nicotinamide adenine dinucleotide phosphate in the cytosol. 6-methyl-3-oxo-heptanoyl-ACPNADP+ oxidoreductase (EC 1.1.1.100), encoded by SEVCU122_RS09715 or SEVCU122_RS03460.
- proton + Nicotinamide adenine dinucleotide - reduced + trans-Hex-2-enoyl-[acyl-carrier protein] -> Hexanoyl-ACP (n-C6:0ACP) + Nicotinamide adenine dinucleotide in the cytosol. enoyl-[acyl-carrier-protein] reductase (NADH) (n-C6:0) (EC 1.3.1.9), encoded by SEVCU122_RS04480.
- proton + Hexanoyl-ACP (n-C6:0ACP) + Malonyl-[acyl-carrier protein] -> 3-Oxooctanoyl-[acyl-carrier protein] + acyl carrier protein + Carbon dioxide in the cytosol. 3-oxoacyl-[acyl-carrier-protein] synthase (n-C8:0) (EC 2.3.1.41), encoded by SEVCU122_RS04615 and SEVCU122_RS04610.
- 3-Oxooctanoyl-[acyl-carrier protein] + proton + Nicotinamide adenine dinucleotide phosphate - reduced <-> (R)-3-Hydroxyoctanoyl-[acyl-carrier protein] + Nicotinamide adenine dinucleotide phosphate in the cytosol. 3-oxoacyl-[acyl-carrier-protein] reductase (n-C8:0) (EC 1.1.1.100), encoded by SEVCU122_RS09715 or SEVCU122_RS03460.
- 6-methyl-trans-hept-2-enoyl-ACP + proton + Nicotinamide adenine dinucleotide - reduced -> 6-methyl-heptanoyl-ACP + Nicotinamide adenine dinucleotide in the cytosol. 6-methyl-trans-hept-2-enoyl-ACPNAD+ oxidoreductase (A-specific) (EC 1.3.1.9), encoded by SEVCU122_RS04480.
- 6-methyl-heptanoyl-ACP + proton + Malonyl-[acyl-carrier protein] -> 8-methyl-3-oxo-nonanoyl-ACP + acyl carrier protein + Carbon dioxide in the cytosol. 6-methyl-heptanoyl-ACPmalonyl-[acyl-carrier-protein] C-acyltransferase (decarboxylating) (EC 2.3.1.41), encoded by SEVCU122_RS04610 and SEVCU122_RS04615.
- 8-methyl-3-oxo-nonanoyl-ACP + proton + Nicotinamide adenine dinucleotide phosphate - reduced <-> 8-methyl-3-hydroxy-nonanoyl-ACP + Nicotinamide adenine dinucleotide phosphate in the cytosol. 8-methyl-3-oxo-nonanoyl-ACPNADP+ oxidoreductase (EC 1.1.1.100), encoded by SEVCU122_RS03460 or SEVCU122_RS09715.
- proton + Nicotinamide adenine dinucleotide - reduced + trans-Oct-2-enoyl-[acyl-carrier protein] -> Nicotinamide adenine dinucleotide + Octanoyl-ACP (n-C8:0ACP) in the cytosol. enoyl-[acyl-carrier-protein] reductase (NADH) (n-C8:0) (EC 1.3.1.9), encoded by SEVCU122_RS04480.
- proton + Malonyl-[acyl-carrier protein] + Octanoyl-ACP (n-C8:0ACP) -> 3-Oxodecanoyl-[acyl-carrier protein] + acyl carrier protein + Carbon dioxide in the cytosol. 3-oxoacyl-[acyl-carrier-protein] synthase (n-C10:0) (EC 2.3.1.41), encoded by SEVCU122_RS04615 and SEVCU122_RS04610.
- 3-Oxodecanoyl-[acyl-carrier protein] + proton + Nicotinamide adenine dinucleotide phosphate - reduced <-> (R)-3-Hydroxydecanoyl-[acyl-carrier protein] + Nicotinamide adenine dinucleotide phosphate in the cytosol. 3-oxoacyl-[acyl-carrier-protein] reductase (n-C10:0) (EC 1.1.1.100), encoded by SEVCU122_RS09715 or SEVCU122_RS03460.
- 8-methyl-trans-non-2-enoyl-ACP + proton + Nicotinamide adenine dinucleotide - reduced -> 8-methyl-nonanoyl-ACP + Nicotinamide adenine dinucleotide in the cytosol. 8-methyl-trans-non-2-enoyl-ACPNAD+ oxidoreductase (A-specific) (EC 1.3.1.9), encoded by SEVCU122_RS04480.
- 8-methyl-nonanoyl-ACP + proton + Malonyl-[acyl-carrier protein] -> 10-methyl-3-oxo-undecanoyl-ACP + acyl carrier protein + Carbon dioxide in the cytosol. 8-methyl-nonanoyl-ACPmalonyl-[acyl-carrier-protein] C-acyltransferase (decarboxylating) (EC 2.3.1.41), encoded by SEVCU122_RS04615 and SEVCU122_RS04610.
- 10-methyl-3-oxo-undecanoyl-ACP + proton + Nicotinamide adenine dinucleotide phosphate - reduced <-> 10-methyl-3-hydroxy-undecanoyl-ACP + Nicotinamide adenine dinucleotide phosphate in the cytosol. 10-methyl-3-oxo-undecanoyl-ACPNADP+ oxidoreductase (EC 1.1.1.100), encoded by SEVCU122_RS09715 or SEVCU122_RS03460.
- ATP + Coenzyme A + tetradecanoate (n-C14:0) -> AMP + Diphosphate + Tetradecanoyl-CoA (n-C14:0CoA) in the cytosol. Fatty-Acid- Coenzyme A Ligase (Tetradecanoate) (EC 6.2.1.3), encoded by EGX58_RS03315 or SEVCU122_RS00960.
- ATP + Coenzyme A + Hexadecanoate (n-C16:0) -> AMP + Palmitoyl-CoA (n-C16:0CoA) + Diphosphate in the cytosol. C160 Fatty Acid Activation (EC 6.2.1.3), encoded by SEVCU122_RS00960 or EGX58_RS03315.
- ATP + Coenzyme A + Hexadecenoate (n-C16:1) <-> AMP + Hexadecenoyl-CoA (n-C16:1CoA) + Diphosphate in the cytosol. Fatty-Acid- Coenzyme A Ligase (Hexadecenoate), encoded by EGX58_RS03315 or SEVCU122_RS00960.
- ATP + Coenzyme A + octadecanoate (n-C18:0) -> AMP + Diphosphate + Stearoyl-CoA (n-C18:0CoA) in the cytosol. C180 Fatty Acid Activation (EC 6.2.1.3), encoded by SEVCU122_RS00960 or EGX58_RS03315.
- ATP + Coenzyme A + octadecenoate (n-C18:1) -> AMP + Octadecenoyl-CoA (n-C18:1CoA) + Diphosphate in the cytosol. C181 Fatty Acid Activation (EC 6.2.1.3), encoded by SEVCU122_RS00960 or EGX58_RS03315.
- ATP + Coenzyme A + Fatty acid (Anteiso-C15:0) <-> fa4coa,Anteiso-C15:0 CoA Anteisopentadecanoyl-CoA + AMP + Diphosphate in the cytosol. fatty-acid--CoA ligase (ANTEISO15) (EC 6.2.1.3), encoded by EGX58_RS03315 or SEVCU122_RS00960.
- ATP + Coenzyme A + Fatty acid (Anteiso-C17:0) <-> fa12coa,Anteiso-C17:0 CoA Anteisoheptadecanoyl-CoA + AMP + Diphosphate in the cytosol. fatty-acid--CoA ligase (ANTEISO17) (EC 6.2.1.3), encoded by SEVCU122_RS00960 or EGX58_RS03315.
- ATP + Coenzyme A + Fatty acid (Iso-C14:0) <-> AMP + fa1coa,Iso-C14:0 CoA Isotetradecanoyl-CoA + Diphosphate in the cytosol. fatty-acid--CoA ligase (ISO14) (EC 6.2.1.3), encoded by EGX58_RS03315 or SEVCU122_RS00960.
- ATP + Coenzyme A + Fatty acid (Iso-C15:0) <-> AMP + fa3coa,Iso-C15:0 CoA Isopentadecanoyl-CoA + Diphosphate in the cytosol. fatty-acid--CoA ligase (ISO15) (EC 6.2.1.3), encoded by EGX58_RS03315 or SEVCU122_RS00960.
- ATP + Coenzyme A + Fatty acid (iso-C16:0) <-> AMP + fa6coa,Iso-C16:0 CoA Isohexadecanoyl-CoA + Diphosphate in the cytosol. fatty-acid--CoA ligase (ISO16) (EC 6.2.1.3), encoded by SEVCU122_RS00960 or EGX58_RS03315.
- ATP + Coenzyme A + Fatty acid (Iso-C17:0) <-> AMP + fa11coa, Iso-C17:0 CoA Isoheptadecanoyl-CoA + Diphosphate in the cytosol. fatty-acid--CoA ligase (ISO17) (EC 6.2.1.3), encoded by EGX58_RS03315 or SEVCU122_RS00960.
- Acetoacetyl-CoA + proton + Nicotinamide adenine dinucleotide - reduced <-> (S)-3-hydroxybutanoyl-CoA(4-) + Nicotinamide adenine dinucleotide in the cytosol. 3-hydroxyacyl-CoA dehydrogenase (acetoacetyl-CoA) (EC 1.1.1.35), encoded by (unknown gene and (SEVCU122_RS10360 or WP_002448563.1)) or (WP_002448563.1 or SEVCU122_RS10360).
- 3-Oxohexanoyl-CoA + proton + Nicotinamide adenine dinucleotide - reduced <-> (S)-3-Hydroxyhexanoyl-CoA + Nicotinamide adenine dinucleotide in the cytosol. 3-hydroxyacyl-CoA dehydrogenase (3-oxohexanoyl-CoA) (EC 1.1.1.35), encoded by (unknown gene and (SEVCU122_RS10360 or WP_002448563.1)) or (WP_002448563.1 or SEVCU122_RS10360).
- 3-Oxooctanoyl-CoA + proton + Nicotinamide adenine dinucleotide - reduced <-> (S)-3-Hydroxyoctanoyl-CoA + Nicotinamide adenine dinucleotide in the cytosol. 3-hydroxyacyl-CoA dehydrogenase (3-oxooctanoyl-CoA) (EC 1.1.1.35), encoded by (unknown gene and (SEVCU122_RS10360 or WP_002448563.1)) or (WP_002448563.1 or SEVCU122_RS10360).
- 3-Oxodecanoyl-CoA + proton + Nicotinamide adenine dinucleotide - reduced <-> (S)-3-Hydroxydecanoyl-CoA + Nicotinamide adenine dinucleotide in the cytosol. 3-hydroxyacyl-CoA dehydrogenase (3-oxodecanoyl-CoA) (EC 1.1.1.35), encoded by (unknown gene and (SEVCU122_RS10360 or WP_002448563.1)) or (WP_002448563.1 or SEVCU122_RS10360).
- 3-Oxododecanoyl-CoA + proton + Nicotinamide adenine dinucleotide - reduced <-> (S)-3-Hydroxydodecanoyl-CoA + Nicotinamide adenine dinucleotide in the cytosol. 3-hydroxyacyl-CoA dehydrogenase (3-oxododecanoyl-CoA) (EC 1.1.1.35), encoded by (unknown gene and (WP_002448563.1 or SEVCU122_RS10360)) or (WP_002448563.1 or SEVCU122_RS10360).
- 3-Oxotetradecanoyl-CoA + proton + Nicotinamide adenine dinucleotide - reduced <-> (S)-3-Hydroxytetradecanoyl-CoA + Nicotinamide adenine dinucleotide in the cytosol. 3-hydroxyacyl-CoA dehydrogenase (3-oxotetradecanoyl-CoA) (EC 1.1.1.35), encoded by ((SEVCU122_RS10360 or WP_002448563.1) and unknown gene) or (SEVCU122_RS10360 or WP_002448563.1).
- 3-oxopalmitoyl-CoA(4-) + proton + Nicotinamide adenine dinucleotide - reduced <-> (S)-3-Hydroxyhexadecanoyl-CoA + Nicotinamide adenine dinucleotide in the cytosol. 3-hydroxyacyl-CoA dehydrogenase (3-oxohexadecanoyl-CoA) (EC 1.1.1.35), encoded by ((SEVCU122_RS10360 or WP_002448563.1) and unknown gene) or (WP_002448563.1 or SEVCU122_RS10360).
- (2S,3S)-3-hydroxy-2-methylbutanoyl-CoA(4-) + Nicotinamide adenine dinucleotide <-> 2-methylacetoacetyl-CoA(4-) + proton + Nicotinamide adenine dinucleotide - reduced in the cytosol. 3-hydroxyacyl-CoA dehydrogenase (2-Methylacetoacetyl-CoA) (EC 1.1.1.35), encoded by ((WP_002448563.1 or SEVCU122_RS10360) and unknown gene) or (WP_002448563.1 or SEVCU122_RS10360).
- (3S)-3-Hydroxyadipyl-CoA + Nicotinamide adenine dinucleotide -> proton + Nicotinamide adenine dinucleotide - reduced + 3-Oxoadipyl-CoA in the cytosol. 3-hydroxyadipyl-CoA dehydrogenase (NADH) (EC 1.1.1.35), encoded by (unknown gene and (SEVCU122_RS10360 or WP_002448563.1)) or (WP_002448563.1 or SEVCU122_RS10360).
- Acetyl-ACP + proton + Malonyl-[acyl-carrier protein] -> acyl carrier protein + Acetoacetyl-ACP + Carbon dioxide in the cytosol. beta-ketoacyl-ACP synthase (EC 2.3.1.41), encoded by SEVCU122_RS04615 and SEVCU122_RS04610.
- Acetoacetyl-ACP + proton + Nicotinamide adenine dinucleotide phosphate - reduced <-> (3R)-3-Hydroxyacyl-[acyl-carrier protein] + Nicotinamide adenine dinucleotide phosphate in the cytosol. 3-oxoacyl-[acyl-carrier-protein] reductase (n-C4:0) (EC 1.1.1.100), encoded by SEVCU122_RS03460 or SEVCU122_RS09715.
- arachidyl coenzyme A + Water <-> arachidate + Coenzyme A + proton in the cytosol. Palmitoyl Coenzyme A Hydrolase, encoded by menI.

Subsystem: Fatty acid synthesis